Guanine degradation in Colletotrichum incanum

Class: Purine metabolism. Proteins placed by automatic annotation (unreviewed entries).

Sub-pathway: xanthine from guanine
Step 1 of 1: guanine deaminase (EC 3.5.4.3). Genes: CI238_03460 (A0A161VXV5), CI238_03761 (A0A162NPS1)
  guanine + H2O + H(+) = xanthine + NH4(+) [RHEA:14665]
